Organism: Ruegeria pomeroyi DSS-3. Proteins placed by automatic annotation (unreviewed entries).

Sub-pathway: FMN from riboflavin (ATP route)
Step 1 of 1: riboflavin kinase (EC 2.7.1.26); FAD synthase (EC 2.7.7.2). Genes: ribF (SPO3154, Q5LNP9)
  riboflavin + ATP = FMN + ADP + H(+) [RHEA:14357]
  FMN + ATP + H(+) = FAD + diphosphate [RHEA:17237]

Pathway: FMN biosynthesis (cofactor biosynthesis) in Ruegeria pomeroyi DSS-3.
